CDP-diacylglycerol biosynthesis in Ophiophagus hannah

Class: Phospholipid metabolism. Proteins placed by automatic annotation (unreviewed entries).

Sub-pathway: CDP-diacylglycerol from sn-glycerol 3-phosphate
Step 3 of 3: phosphatidate cytidylyltransferase (EC 2.7.7.41). Genes: Cds2 (L345_15122, V8NAN5)
  a 1,2-diacyl-sn-glycero-3-phosphate + CTP + H(+) = a CDP-1,2-diacyl-sn-glycerol + diphosphate [RHEA:16229]
  1,2-di-(9Z,12Z-octadecadienoyl)-sn-glycero-3-phosphate + CTP + H(+) = 1,2-di-(9Z,12Z-octadecadienoyl)-sn-glycero-3-cytidine-5'-diphosphate + diphosphate [RHEA:45672]
  1,2-di-(9Z-octadecenoyl)-sn-glycero-3-phosphate + CTP + H(+) = 1,2-di-(9Z-octadecenoyl)-sn-glycero-3-cytidine-5'-diphosphate + diphosphate [RHEA:45676]
  1,2-di-(5Z,8Z,11Z,14Z)-eicosatetraenoyl-sn-glycero-3-phosphate + CTP + H(+) = 1,2-di-(5Z,8Z,11Z,14Z-eicosatetraenoyl)-sn-glycero-3-cytidine-5'-diphosphate + diphosphate [RHEA:45656]
  1-octadecanoyl-2-(9Z,12Z-octadecadienoyl)-sn-glycero-3-phosphate + CTP + H(+) = 1-octadecanoyl-2-(9Z,12Z-octadecadienoyl)-sn-glycero-3-cytidine-5'-diphosphate + diphosphate [RHEA:45660]
  1-octadecanoyl-2-(4Z,7Z,10Z,13Z,16Z,19Z-docosahexaenoyl)-sn-glycero-3-phosphate + CTP + H(+) = 1-octadecanoyl-2-(4Z,7Z,10Z,13Z,16Z,19Z-docosahexaenoyl)-sn-glycero-3-cytidine-5'-diphosphate + diphosphate [RHEA:45668]
  1-octadecanoyl-2-(9Z-octadecenoyl)-sn-glycero-3-phosphate + CTP + H(+) = 1-octadecanoyl-2-(9Z-octadecenoyl)-sn-glycero-3-cytidine-5'-diphosphate + diphosphate [RHEA:45664]
  1-hexadecanoyl-2-(5Z,8Z,11Z,14Z-eicosatetraenoyl)-sn-glycero-3-phosphate + CTP + H(+) = 1-hexadecanoyl-2-(5Z,8Z,11Z,14Z-eicosatetraenoyl)-sn-glycero-3-cytidine-5'-diphosphate + diphosphate [RHEA:45652]
  1-octadecanoyl-2-(5Z,8Z,11Z,14Z-eicosatetraenoyl)-sn-glycero-3-phosphate + CTP + H(+) = 1-octadecanoyl-2-(5Z,8Z,11Z,14Z-eicosatetraenoyl)-sn-glycero-3-cytidine-5'-diphosphate + diphosphate [RHEA:45648]
Step 3 of 3: phosphatidate cytidylyltransferase (EC 2.7.7.41). Genes: Cds1 (L345_11727, V8NLI9)
  a 1,2-diacyl-sn-glycero-3-phosphate + CTP + H(+) = a CDP-1,2-diacyl-sn-glycerol + diphosphate [RHEA:16229]
  1,2-di-(9Z-octadecenoyl)-sn-glycero-3-phosphate + CTP + H(+) = 1,2-di-(9Z-octadecenoyl)-sn-glycero-3-cytidine-5'-diphosphate + diphosphate [RHEA:45676]
  1-octadecanoyl-2-(9Z,12Z-octadecadienoyl)-sn-glycero-3-phosphate + CTP + H(+) = 1-octadecanoyl-2-(9Z,12Z-octadecadienoyl)-sn-glycero-3-cytidine-5'-diphosphate + diphosphate [RHEA:45660]
  1-octadecanoyl-2-(4Z,7Z,10Z,13Z,16Z,19Z-docosahexaenoyl)-sn-glycero-3-phosphate + CTP + H(+) = 1-octadecanoyl-2-(4Z,7Z,10Z,13Z,16Z,19Z-docosahexaenoyl)-sn-glycero-3-cytidine-5'-diphosphate + diphosphate [RHEA:45668]
  1-octadecanoyl-2-(5Z,8Z,11Z,14Z-eicosatetraenoyl)-sn-glycero-3-phosphate + CTP + H(+) = 1-octadecanoyl-2-(5Z,8Z,11Z,14Z-eicosatetraenoyl)-sn-glycero-3-cytidine-5'-diphosphate + diphosphate [RHEA:45648]
  1,2-di-(9Z,12Z-octadecadienoyl)-sn-glycero-3-phosphate + CTP + H(+) = 1,2-di-(9Z,12Z-octadecadienoyl)-sn-glycero-3-cytidine-5'-diphosphate + diphosphate [RHEA:45672]
  1-octadecanoyl-2-(9Z-octadecenoyl)-sn-glycero-3-phosphate + CTP + H(+) = 1-octadecanoyl-2-(9Z-octadecenoyl)-sn-glycero-3-cytidine-5'-diphosphate + diphosphate [RHEA:45664]
  1,2-di-(5Z,8Z,11Z,14Z)-eicosatetraenoyl-sn-glycero-3-phosphate + CTP + H(+) = 1,2-di-(5Z,8Z,11Z,14Z-eicosatetraenoyl)-sn-glycero-3-cytidine-5'-diphosphate + diphosphate [RHEA:45656]
  1-hexadecanoyl-2-(5Z,8Z,11Z,14Z-eicosatetraenoyl)-sn-glycero-3-phosphate + CTP + H(+) = 1-hexadecanoyl-2-(5Z,8Z,11Z,14Z-eicosatetraenoyl)-sn-glycero-3-cytidine-5'-diphosphate + diphosphate [RHEA:45652]

Not placed at a step:
Other members. Genes: tamm41 (L345_01901, V8PED2)
